Organism: Schrenkiella parvula
Source: MapMan bin assignment (PLAZA 5.0)

Granule initiation (4):
Sp7g29980, Sp3g14350, Sp6g39320, Sp1g21710

Biosynthesis (21):
Sp1g02300, Sp1g10330, Sp1g23890, Sp1g28110, Sp2g18660, Sp2g23050, Sp2g28790, Sp3g00920, Sp3g18450, Sp3g23080, Sp4g00740, Sp4g18680, Sp4g22240, Sp6g14070, Sp6g25170, Sp6g39090, Sp7g15870, Sp7g22610, Sp7g36630, SpUn0356_0010, SpUn0419_0020

Degradation (25):
Sp1g09460, Sp1g32010, Sp2g17920, Sp2g21450, Sp2g27940, Sp3g00560, Sp3g09270, Sp3g22040, Sp4g14680, Sp4g23170, Sp5g10090, Sp5g14750, Sp5g24940, Sp5g31260, Sp6g00530, Sp6g08550, Sp6g17610, Sp6g25670, Sp6g26700, Sp6g27990, Sp6g38370, Sp7g13420, Sp7g17080, Sp7g22430, Sp7g23000

MapMan bin: Carbohydrate metabolism > starch metabolism
Identifier: 3.2
Parent bin: Carbohydrate metabolism
Child terms with annotated genes: Carbohydrate metabolism > starch metabolism > granule initiation (4); Carbohydrate metabolism > starch metabolism > biosynthesis (21); Carbohydrate metabolism > starch metabolism > degradation (25)
